# Vesicle trafficking > retrograde trafficking

Organism: Glycine max
Source: MapMan bin assignment (MapMan store resource 533)

Vesicle trafficking > retrograde trafficking > Coat protein I (COPI) coatomer machinery (92):
- ARF (ADP-ribosylation factor)
- COPE1 (epsilon1-COP)
- COPE2 (epsilon2-COP)
- COPZ1 (nonclathrin coat protein zeta1-COP)
- COPZ2 (nonclathrin coat protein zeta2-COP)
- glyma.06g164700
- glyma.11g205900
- glyma.18g221400
- LOC100305554 (uncharacterized LOC100305554)
- LOC100305887 (ADP-ribosylation factor A1E-like protein)
- LOC100306021 (uncharacterized LOC100306021)
- LOC100499890 (uncharacterized LOC100499890)
- LOC100499903 (uncharacterized LOC100499903)
- LOC100526848 (uncharacterized LOC100526848)
- LOC100527022 (uncharacterized LOC100527022)
- LOC100527744 (ADP-ribosylation factor)
- LOC100527908 (uncharacterized LOC100527908)
- LOC100775726 (coatomer subunit zeta-1)
- LOC100777084 (ADP-ribosylation factor GTPase-activating protein AGD12)
- LOC100778302 (ADP-ribosylation factor GTPase-activating protein AGD7)
- LOC100778623 (ADP-ribosylation factor)
- LOC100778814 (brefeldin A-inhibited guanine nucleotide-exchange protein 2)
- LOC100778815 (coatomer subunit delta)
- LOC100778853 (coatomer subunit alpha-1)
- LOC100780122 (coatomer subunit delta)
- LOC100780239 (ARF guanine-nucleotide exchange factor GNOM)
- LOC100780452 (ADP-ribosylation factor GTPase-activating protein AGD5)
- LOC100780727 (probable ADP-ribosylation factor GTPase-activating protein AGD15)
- LOC100781504 (coatomer subunit alpha-2)
- LOC100781846 (ADP-ribosylation factor)
- LOC100782540 (brefeldin A-inhibited guanine nucleotide-exchange protein 5)
- LOC100783833 (brefeldin A-inhibited guanine nucleotide-exchange protein 2)
- LOC100784083 (ARF guanine-nucleotide exchange factor GNOM)
- LOC100784608 (coatomer subunit gamma-2)
- LOC100784701 (coatomer subunit alpha-2)
- LOC100785169 (probable ADP-ribosylation factor GTPase-activating protein AGD8)
- LOC100785260 (coatomer subunit delta)
- LOC100788316 (probable ADP-ribosylation factor GTPase-activating protein AGD14)
- LOC100789134 (ADP-ribosylation factor GTPase-activating protein AGD3)
- LOC100789153 (ARF guanine-nucleotide exchange factor GNOM)
- LOC100789362 (coatomer subunit gamma-2)
- LOC100789436 (ADP-ribosylation factor 2-B)
- LOC100789674 (ARF guanine-nucleotide exchange factor GNOM)
- LOC100789796 (probable ADP-ribosylation factor GTPase-activating protein AGD8)
- LOC100789910 (ADP-ribosylation factor GTPase-activating protein AGD5)
- LOC100789988 (brefeldin A-inhibited guanine nucleotide-exchange protein 2)
- LOC100790876 (ADP-ribosylation factor GTPase-activating protein AGD12)
- LOC100791271 (ADP-ribosylation factor-like protein)
- LOC100791801 (coatomer subunit gamma-2)
- LOC100792517 (ADP-ribosylation factor GTPase-activating protein AGD3)
- LOC100792658 (ADP-ribosylation factor GTPase-activating protein AGD7)
- LOC100794964 (probable ADP-ribosylation factor GTPase-activating protein AGD14)
- LOC100794995 (brefeldin A-inhibited guanine nucleotide-exchange protein 5)
- LOC100796006 (ADP-ribosylation factor GTPase-activating protein AGD2)
- LOC100796123 (ADP-ribosylation factor 2)
- LOC100796740 (ADP-ribosylation factor GTPase-activating protein AGD4)
- LOC100797073 (ADP-ribosylation factor GTPase-activating protein AGD1)
- LOC100797508 (coatomer subunit beta'-2)
- LOC100797931 (ADP-ribosylation factor)
- LOC100798227 (ADP-ribosylation factor GTPase-activating protein AGD3)
- LOC100798955 (brefeldin A-inhibited guanine nucleotide-exchange protein 2)
- LOC100801306 (probable ADP-ribosylation factor GTPase-activating protein AGD6)
- LOC100801578 (brefeldin A-inhibited guanine nucleotide-exchange protein 1)
- LOC100802024 (ARF guanine-nucleotide exchange factor GNOM)
- LOC100802469 (coatomer subunit beta-1)
- LOC100802587 (ADP-ribosylation factor)
- LOC100802600 (coatomer subunit alpha-2)
- LOC100802691 (probable ADP-ribosylation factor GTPase-activating protein AGD15)
- LOC100803735 (probable ADP-ribosylation factor GTPase-activating protein AGD15)
- LOC100804239 (coatomer subunit beta'-2)
- LOC100805072 (coatomer subunit alpha-2)
- LOC100806519 (ADP-ribosylation factor GTPase-activating protein AGD7)
- LOC100806567 (ADP-ribosylation factor GTPase-activating protein AGD12)
- LOC100806837 (coatomer subunit delta)
- LOC100807561 (probable ADP-ribosylation factor GTPase-activating protein AGD5-like)
- LOC100807631 (ADP-ribosylation factor 2)
- LOC100808042 (ADP-ribosylation factor 2)
- LOC100810806 (ADP-ribosylation factor GTPase-activating protein AGD12)
- LOC100811766 (ARF guanine-nucleotide exchange factor GNOM)
- LOC100813389 (brefeldin A-inhibited guanine nucleotide-exchange protein 1)
- LOC100813814 (ADP-ribosylation factor-like protein 5)
- LOC100814149 (coatomer subunit gamma)
- LOC100814417 (coatomer subunit beta-1)
- LOC100815076 (ADP-ribosylation factor GTPase-activating protein AGD5)
- LOC100815426 (ADP-ribosylation factor 1)
- LOC100815780 (coatomer subunit beta'-2)
- LOC100816276 (ADP-ribosylation factor-like)
- LOC100816853 (probable ADP-ribosylation factor GTPase-activating protein AGD15)
- LOC100817023 (coatomer subunit zeta-2)
- LOC100817495 (probable ADP-ribosylation factor GTPase-activating protein AGD14)
- LOC100818132 (coatomer subunit beta'-2)
- LOC100818318 (ARF guanine-nucleotide exchange factor GNL2)

Vesicle trafficking > retrograde trafficking > protein cargo receptor activities (22):
glyma.11g052800, LOC100305541, LOC100306692, LOC100499765, LOC100499996, LOC100526936, LOC100527553, LOC100780011, LOC100781612, LOC100782309, LOC100785098, LOC100787595, LOC100787683, LOC100788499, LOC100793435, LOC100797114, LOC100804538, LOC100805147, LOC100806869, LOC100807734, LOC100809522, LOC100817031

Vesicle trafficking > retrograde trafficking > vesicle tethering (29):
- LOC100805223 (MAG2-interacting protein 2)
- glyma.03g261100
- glyma.01g154500
- LOC100788776 (conserved oligomeric Golgi complex subunit 8)
- LOC100788817 (conserved oligomeric Golgi complex subunit 1)
- glyma.09g134300
- glyma.15g200500
- LOC100817096 (conserved oligomeric Golgi complex subunit 2)
- LOC100811682 (conserved oligomeric Golgi complex subunit 3)
- LOC100810708 (centromere/kinetochore protein zw10 homolog)
- LOC100804041 (sec1 family domain-containing protein MIP3)
- LOC100818068 (RINT1-like protein MAG2L)
- LOC100817178 (RINT1-like protein MAG2)
- LOC100780045 (conserved oligomeric Golgi complex subunit 5)
- LOC100783456 (conserved oligomeric Golgi complex subunit 1)
- LOC100796129 (conserved oligomeric Golgi complex subunit 7)
- LOC100776485 (conserved oligomeric Golgi complex subunit 3)
- LOC100794449 (conserved oligomeric Golgi complex subunit 7)
- LOC100818814 (MAG2-interacting protein 2)
- LOC100794254 (conserved oligomeric Golgi complex subunit 6)
- LOC100793116 (RINT1-like protein MAG2)
- LOC100808943 (conserved oligomeric Golgi complex subunit 4)
- LOC100800131 (RINT1-like protein MAG2L)
- glyma.20g085000
- LOC100800639 (conserved oligomeric Golgi complex subunit 2)
- LOC100808775 (sec1 family domain-containing protein MIP3)
- LOC100806353 (conserved oligomeric Golgi complex subunit 5)
- LOC100781620 (conserved oligomeric Golgi complex subunit 8)
- LOC100802645 (centromere/kinetochore protein zw10 homolog)

Vesicle trafficking > retrograde trafficking > Retromer-mediated protein recycling (22):
- glyma.09g073500
- glyma.09g176200
- glyma.14g121900
- LOC100305617 (uncharacterized LOC100305617)
- LOC100305965 (biogenesis of lysosome-related organelles complex 1 subunit 1-like)
- LOC100306173 (vacuolar sorting protein)
- LOC100775573 (vacuolar protein sorting-associated protein 35B)
- LOC100777531 (sorting nexin 1)
- LOC100778365 (vacuolar protein sorting-associated protein 35B)
- LOC100782608 (biogenesis of lysosome-related organelles complex 1 subunit 2)
- LOC100784509 (sorting nexin 2B)
- LOC100788855 (vacuolar protein sorting-associated protein 26-like)
- LOC100792216 (sorting nexin 2B)
- LOC100803157 (sorting nexin 2B)
- LOC100804649 (sorting nexin-1-like)
- LOC100805370 (sorting nexin 2B)
- LOC100809289 (vacuolar protein sorting-associated protein 35A)
- LOC100811902 (vacuolar protein sorting-associated protein 35A)
- LOC100813307 (vacuolar protein sorting-associated protein 26A)
- LOC100813795 (vacuolar protein sorting-associated protein 26A)
- LOC100816408 (vacuolar protein sorting-associated protein 29)
- LOC100820593 (vacuolar protein sorting-associated protein 26C)

Identifier: 22.2
Parent bin: Vesicle trafficking
Child terms with annotated genes: Vesicle trafficking > retrograde trafficking > Coat protein I (COPI) coatomer machinery (92); Vesicle trafficking > retrograde trafficking > protein cargo receptor activities (22); Vesicle trafficking > retrograde trafficking > vesicle tethering (29); Vesicle trafficking > retrograde trafficking > Retromer-mediated protein recycling (22)
